Pathway: Ascorbate and aldarate metabolism - Burkholderia cepacia DDS 7H-2
KEGG pathway bced00053
Organism: Burkholderia cepacia DDS 7H-2 (Prokaryotes > Bacteria > Betaproteobacteria > Burkholderia)
Genes are placed on KEGG's reference pathway by orthology. The organism may not use every step.
Class: Metabolism > Carbohydrate metabolism

## Reactions
- UDP-glucose => UDP-glucuronate. UDP-glucose + H2O + 2 NAD+ <=> UDP-glucuronate + 2 NADH + 2 H+ (R00286, EC 1.1.1.22). Catalysed by UDPglucose 6-dehydrogenase: DM42_4230, DM42_5966, DM42_776.
- L-Gulonate <=> L-Gulono-1,4-lactone. L-Gulono-1,4-lactone + H2O <=> L-Gulonate (R02933, EC 3.1.1.17). Catalysed by gluconolactonase: DM42_5386.
- L-Ribulose 5-phosphate <=> D-Xylulose 5-phosphate (R05850, EC 5.1.3.4). Catalysed by L-ribulose-5-phosphate 4-epimerase: DM42_4539.
- L-Galactose => L-Galactono-1,4-lactone. L-Galactose + NAD+ <=> L-Galactono-1,4-lactone + NADH + H+ (R07675, EC 1.1.1.122). Catalysed by D-threo-aldose 1-dehydrogenase: DM42_6637, DM42_6644.
- D-Glucuronolactone <=> D-Glucarate. D-Glucuronolactone + NAD+ + 2 H2O <=> D-Glucarate + NADH + H+ (R02957, EC 1.2.1.3). Catalysed by aldehyde dehydrogenase (NAD+): DM42_2657, DM42_3430, DM42_5890, DM42_6612, DM42_6772, DM42_6890.
- D-Glucarate <=> 5-Dehydro-4-deoxy-D-glucarate. D-Glucarate <=> 5-Dehydro-4-deoxy-D-glucarate + H2O (R02752, EC 4.2.1.40). Catalysed by glucarate dehydratase: DM42_1534, gudD (DM42_559).
- 5-Dehydro-4-deoxy-D-glucarate <=> 2,5-Dioxopentanoate. 5-Dehydro-4-deoxy-D-glucarate <=> 2,5-Dioxopentanoate + H2O + CO2 (R02279, EC 4.2.1.41). Catalysed by 5-dehydro-4-deoxyglucarate dehydratase: kdgD (DM42_5462).
- 2,5-Dioxopentanoate <=> 2-Oxoglutarate. 2,5-Dioxopentanoate + NADP+ + H2O <=> 2-Oxoglutarate + NADPH + H+ (R00264, EC 1.2.1.26, 1.2.1.3). Catalysed by aldehyde dehydrogenase (NAD+): DM42_2657, DM42_3430, DM42_5890, DM42_6612, DM42_6772, DM42_6890; 2,5-dioxopentanoate dehydrogenase: DM42_3829, DM42_5460, DM42_6642.
- 5-Dehydro-4-deoxy-D-glucarate <=> 2-Hydroxy-3-oxopropanoate + Pyruvate. 5-Dehydro-4-deoxy-D-glucarate <=> Pyruvate + 2-Hydroxy-3-oxopropanoate (R02754, EC 4.1.2.20). Catalysed by 2-dehydro-3-deoxyglucarate aldolase: DM42_1895.
- 2-Hydroxy-3-oxopropanoate + Pyruvate <=> 2-Dehydro-3-deoxy-D-glucarate (R03277, EC 4.1.2.20). Catalysed by 2-dehydro-3-deoxyglucarate aldolase: DM42_1895.
- D-Glucarate <=> 2-Dehydro-3-deoxy-D-glucarate. D-Glucarate <=> 2-Dehydro-3-deoxy-D-glucarate + H2O (R08056, EC 4.2.1.40). Catalysed by glucarate dehydratase: DM42_1534, gudD.
- 2-Dehydro-3-deoxy-L-arabinonate <=> 2,5-Dioxopentanoate. 2-Dehydro-3-deoxy-L-arabinonate <=> 2,5-Dioxopentanoate + H2O (R02278, EC 4.2.1.43). Catalysed by 2-keto-3-deoxy-L-arabinonate dehydratase: araD (DM42_5188).
- D-Galacturonate => D-Galactaro-1,5-lactone. D-Galacturonate + NAD+ <=> D-Galactaro-1,5-lactone + NADH + H+ (R10841, EC 1.1.1.203). Catalysed by uronate dehydrogenase: DM42_4664.
- D-Galactaro-1,5-lactone <=> D-Galactaro-1,4-lactone (R10846, EC 5.4.1.4). Catalysed by D-galactarolactone isomerase: DM42_5393, DM42_6235.
- L-Arabinose <=> L-Arabinono-1,4-lactone. L-Arabinose + NAD+ <=> L-Arabinono-1,4-lactone + NADH + H+ (R01757, EC 1.1.1.376). Catalysed by L-arabinose 1-dehydrogenase: DM42_5189.
- L-Arabinono-1,4-lactone <=> L-Arabinonate. L-Arabinono-1,4-lactone + H2O <=> L-Arabinonate (R02526, EC 3.1.1.15). Catalysed by L-arabinonolactonase: DM42_5193.
- L-Arabinonate <=> 2-Dehydro-3-deoxy-L-arabinonate. L-Arabinonate <=> 2-Dehydro-3-deoxy-L-arabinonate + H2O (R02522, EC 4.2.1.25). Catalysed by L-arabonate dehydrase: DM42_5187.
- D-Galactarate <=> 5-Dehydro-4-deoxy-D-glucarate. D-Galactarate <=> 5-Dehydro-4-deoxy-D-glucarate + H2O (R05608, EC 4.2.1.42). Catalysed by galactarate dehydratase: garD (DM42_5463).
- L-Arabinose <=> L-Arabinono-1,4-lactone. L-Arabinose + NADP+ <=> L-Arabinono-1,4-lactone + NADPH + H+ (R10787, EC 1.1.1.376). Catalysed by L-arabinose 1-dehydrogenase: DM42_5189.
